Carbohydrate metabolism > mannose metabolism
Helianthus annuus, MapMan bin assignment (PLAZA 5.0)

Identifier: 3.6
Parent bin: Carbohydrate metabolism
Child terms with annotated genes: Carbohydrate metabolism > mannose metabolism > phosphomannose isomerase (PMI) (3); Carbohydrate metabolism > mannose metabolism > phosphomannomutase (4); Carbohydrate metabolism > mannose metabolism > aldose 6-phosphate reductase (3); Carbohydrate metabolism > mannose metabolism > phosphosugar phosphatase (3)

Carbohydrate metabolism > mannose metabolism > phosphomannose isomerase (PMI) (3):
- HanXRQChr11g0330631
- HanXRQChr12g0375821
- HanXRQChr15g0471471

Carbohydrate metabolism > mannose metabolism > phosphomannomutase (4):
- HanXRQChr17g0567431
- HanXRQChr16g0502991
- HanXRQChr14g0456851
- HanXRQChr17g0558471

Carbohydrate metabolism > mannose metabolism > aldose 6-phosphate reductase (3):
- HanXRQChr17g0534371
- HanXRQChr17g0558611
- HanXRQChr17g0558061

Carbohydrate metabolism > mannose metabolism > phosphosugar phosphatase (3):
HanXRQChr03g0085751, HanXRQChr13g0416681, HanXRQChr16g0521521
